7,8-dihydroneopterin triphosphate biosynthesis in Methylosinus trichosporium OB3b

Class: Cofactor biosynthesis. Proteins placed by automatic annotation (unreviewed entries).

Sub-pathway: 7,8-dihydroneopterin triphosphate from GTP
Step 1 of 1: GTP cyclohydrolase I (EC 3.5.4.16). Genes: folE (CQW49_20120, A0A2D2D4H1)
  GTP + H2O = 7,8-dihydroneopterin 3'-triphosphate + formate + H(+) [RHEA:17473]
